A KEGG organism pathway
Organism: Corynebacterium imitans (Prokaryotes > Bacteria > Actinomycetota > Corynebacterium)
The steps and any description are KEGG's general ones. This genome's genes are matched to them by orthology.
Only part of this genome's gene assignments is listed here.

## Reaction sequence 1 (genes listed for only part of it)
(1) GTP => 2,5-Diamino-6-(5-phospho-D-ribosylamino)pyrimidin-4(3H)-one. GTP + 4 H2O <=> Formate + 2,5-Diamino-6-(5-phospho-D-ribosylamino)pyrimidin-4(3H)-one + 2 Orthophosphate (R00425, EC 3.5.4.25). Catalysed by 3,4-dihydroxy 2-butanone 4-phosphate synthase / GTP cyclohydrolase II: CIMIT_06720.
(2) 2,5-Diamino-6-(5-phospho-D-ribosylamino)pyrimidin-4(3H)-one => 5-Amino-6-(5'-phosphoribosylamino)uracil. 2,5-Diamino-6-(5-phospho-D-ribosylamino)pyrimidin-4(3H)-one + H2O <=> 5-Amino-6-(5'-phosphoribosylamino)uracil + Ammonia (R03459, EC 3.5.4.26). Catalysed by diaminohydroxyphosphoribosylaminopyrimidine deaminase / 5-amino-6-(5-phosphoribosylamino)uracil reductase: CIMIT_06730.
(3) 5-Amino-6-(5'-phosphoribosylamino)uracil => 5-Amino-6-(5'-phospho-D-ribitylamino)uracil. 5-Amino-6-(5'-phospho-D-ribitylamino)uracil + NADP+ <=> 5-Amino-6-(5'-phosphoribosylamino)uracil + NADPH + H+ (R03458, EC 1.1.1.193). Catalysed by diaminohydroxyphosphoribosylaminopyrimidine deaminase / 5-amino-6-(5-phosphoribosylamino)uracil reductase: CIMIT_06730.
(4) 5-Amino-6-(5'-phospho-D-ribitylamino)uracil => 5-Amino-6-(1-D-ribitylamino)uracil. Reaction R07280.
(5) New starting compound: D-Ribulose 5-phosphate => L-3,4-Dihydroxybutan-2-one 4-phosphate. D-Ribulose 5-phosphate <=> L-3,4-Dihydroxybutan-2-one 4-phosphate + Formate (R07281, EC 4.1.99.12). Catalysed by 3,4-dihydroxy 2-butanone 4-phosphate synthase / GTP cyclohydrolase II: CIMIT_06720.
(6) 5-Amino-6-(1-D-ribitylamino)uracil + L-3,4-Dihydroxybutan-2-one 4-phosphate => 6,7-Dimethyl-8-(D-ribityl)lumazine. 5-Amino-6-(1-D-ribitylamino)uracil + L-3,4-Dihydroxybutan-2-one 4-phosphate <=> 6,7-Dimethyl-8-(D-ribityl)lumazine + 2 H2O + Orthophosphate (R04457, EC 2.5.1.78). Catalysed by 6,7-dimethyl-8-ribityllumazine synthase: CIMIT_06715.
(7) 6,7-Dimethyl-8-(D-ribityl)lumazine => Riboflavin. 2 6,7-Dimethyl-8-(D-ribityl)lumazine <=> Riboflavin + 5-Amino-6-(1-D-ribitylamino)uracil (R00066, EC 2.5.1.9). Catalysed by riboflavin synthase: CIMIT_06725.
(8) Riboflavin => FMN. ATP + Riboflavin <=> ADP + FMN (R00549, EC 2.7.1.26). Catalysed by riboflavin kinase / FMN adenylyltransferase: CIMIT_07545.
(9) FMN => FAD. ATP + FMN <=> Diphosphate + FAD (R00161, EC 2.7.7.2). Catalysed by riboflavin kinase / FMN adenylyltransferase: CIMIT_07545.

## Further reactions
* FMN => Reduced FMN. Reduced FMN + NADP+ <=> FMN + NADPH + H+ (R05706, EC 1.5.1.38). Catalysed by FMN reductase: CIMIT_06925.

Name of this pathway: Riboflavin metabolism - Corynebacterium imitans
KEGG pathway cii00740
Class: Metabolism > Metabolism of cofactors and vitamins
